A KEGG organism pathway
Organism: Mirounga angustirostris (Northern elephant seal) (Eukaryotes > Animals > Mammals > Carnivora)
Genes are placed on KEGG's reference pathway by orthology. The organism may not use every step.
Only part of this genome's gene assignments is listed here.

Interactions and regulation (reference wiring, genes placed by orthology):
* Key: -> activation, -| inhibition, => induced expression, =| repressed expression, --- binding, -+- dissociation, ..> indirect effect, -/- lost interaction, ... state change.
* L-Glutamate -> GRIA2/GRIA3/GRIA4; GRM5
* GRM5 -> GNAQ
* GNAQ -> PLCB1 group (PLCB1, PLCB4, PLCB3, PLCB2)
* PLCB1 group -> Diacylglycerol
* Diacylglycerol -> PRKCB/PRKCG/123853847 [PRKCA]
* D-myo-Inositol 1,4,5-trisphosphate -> ITPR1/ITPR2
* Calcium cation -> PRKCB/PRKCG/123853847 [PRKCA]
* 2-Arachidonoylglycerol -> CNR1
* CNR1 -> GNAI2 group (GNAI2, GNAI1, GNAI3, GNB1, GNB5, GNG3, GNG4, GNG7, GNG11, GNG14, GNG12, GNGT2, 123861171 [GNG11], 123839767 [GNG12])
* GNAI2 group -> KCNJ3/KCNJ9/KCNJ5; MAPK3 group (MAPK3, MAPK1, MAPK8, MAPK10, MAPK9, MAPK13, MAPK14, MAPK11, MAPK12)
* GNAI2 group -| CACNA1A/CACNA1B; ADCY1 group (ADCY1, ADCY2, ADCY3, ADCY4, ADCY5, ADCY6, ADCY7, ADCY8, ADCY9)
* Anandamide -> CNR1
* ADCY1 group -> 3',5'-Cyclic AMP
* 3',5'-Cyclic AMP -> PRKACA/PRKACB
* 2-Arachidonoylglycerol is linked to CNR1 (relation type not given)
* CNR1 is linked to GNAI2 group (relation type not given)
* GNAI2 group is linked to ADCY1 group (relation type not given)
* ADCY1 group is linked to 3',5'-Cyclic AMP (relation type not given)
* 3',5'-Cyclic AMP is linked to PRKACA/PRKACB (relation type not given)
* PRKACA/PRKACB -| NDUFV1 group (NDUFV1, NDUFV2, NDUFV3, NDUFA2, NDUFA5, NDUFA8, NDUFA9, NDUFA10, NDUFAB1, NDUFA12, NDUFA13, NDUFB2, NDUFB3, NDUFB5, NDUFB8, NDUFB9, NDUFB10, NDUFB11, NDUFS1, NDUFS2, NDUFS3, NDUFS6, NDUFS8, NDUFC1, NDUFC2, 123836687 [NDUFA5], 123852641 [NDUFA8], 123846678 [NDUFC1])
* Anandamide is linked to CNR1 (relation type not given)

Genes:
* MGLL (123864010): acylglycerol lipase [K01054; EC 3.1.1.23]
* 123853847: classical protein kinase C alpha type [K02677; EC 2.7.11.13]
* NDUFS1 (123838921): NADH dehydrogenase (ubiquinone) Fe-S protein 1 [K03934; EC 7.1.1.2]
* NDUFS2 (123845876): NADH dehydrogenase (ubiquinone) Fe-S protein 2 [K03935; EC 7.1.1.2]
* NDUFS3 (123857161): NADH dehydrogenase (ubiquinone) Fe-S protein 3 [K03936; EC 7.1.1.2]
* NDUFS6 (123834788): NADH dehydrogenase (ubiquinone) Fe-S protein 6 [K03939]
* NDUFS8 (123856879): NADH dehydrogenase (ubiquinone) Fe-S protein 8 [K03941; EC 7.1.1.2]
* NDUFV1 (123856883): NADH dehydrogenase (ubiquinone) flavoprotein 1 [K03942; EC 7.1.1.2]
* NDUFV2 (123852755): NADH dehydrogenase (ubiquinone) flavoprotein 2 [K03943; EC 7.1.1.2]
* NDUFV3 (123863159): NADH dehydrogenase (ubiquinone) flavoprotein 3 [K03944]
* NDUFA2 (123857245): NADH dehydrogenase (ubiquinone) 1 alpha subcomplex subunit 2 [K03946]
* NDUFA5 (123835342): NADH dehydrogenase (ubiquinone) 1 alpha subcomplex subunit 5 [K03949]
* 123836687: NADH dehydrogenase (ubiquinone) 1 alpha subcomplex subunit 5 [K03949]
* NDUFA8 (123849969): NADH dehydrogenase [ubiquinone] 1 alpha subcomplex subunit 8 isoform X1 [K03952]
* 123852641: NADH dehydrogenase [ubiquinone] 1 alpha subcomplex subunit 8-like [K03952]
* NDUFA9 (123844049): NADH dehydrogenase (ubiquinone) 1 alpha subcomplex subunit 9 [K03953]
* NDUFA10 (123838659): NADH dehydrogenase (ubiquinone) 1 alpha subcomplex subunit 10 [K03954]
* NDUFAB1 (123844555): NADH dehydrogenase (ubiquinone) 1 alpha/beta subcomplex 1, acyl-carrier protein [K03955]
* NDUFB2 (123835241): NADH dehydrogenase (ubiquinone) 1 beta subcomplex subunit 2 [K03958]
* NDUFB3 (123838960): NADH dehydrogenase (ubiquinone) 1 beta subcomplex subunit 3 [K03959]
* NDUFB5 (123863599): NADH dehydrogenase (ubiquinone) 1 beta subcomplex subunit 5 [K03961]
* NDUFB8 (123846768): NADH dehydrogenase (ubiquinone) 1 beta subcomplex subunit 8 [K03964]
* NDUFB9 (123858735): NADH dehydrogenase (ubiquinone) 1 beta subcomplex subunit 9 [K03965]
* NDUFB10 (123844353): NADH dehydrogenase (ubiquinone) 1 beta subcomplex subunit 10 [K03966]
* 123846678: NADH dehydrogenase (ubiquinone) 1 subunit C1 [K03967]
* NDUFC1 (123848234): NADH dehydrogenase (ubiquinone) 1 subunit C1 [K03967]
* NDUFC2 (123857557): NADH dehydrogenase (ubiquinone) 1 subunit C2 [K03968]
* CNR1 (123837929): cannabinoid receptor 1 [K04277]
* CACNA1A (123834035): voltage-dependent calcium channel P/Q type alpha-1A [K04344]
* PRKACA (123834019): protein kinase A [K04345; EC 2.7.11.11]
* PRKACB (123859456): protein kinase A [K04345; EC 2.7.11.11]
* GNG14 (123834064): guanine nucleotide-binding protein G(I)/G(S)/G(O) subunit gamma-12 [K04347]
* 123839767: guanine nucleotide-binding protein G(I)/G(S)/G(O) subunit gamma-12 [K04347]
* GNG12 (123859502): guanine nucleotide-binding protein G(I)/G(S)/G(O) subunit gamma-12 [K04347]
* MAPK3 (123844599): mitogen-activated protein kinase 1/3 [K04371; EC 2.7.11.24]
* MAPK1 (123852845): mitogen-activated protein kinase 1/3 [K04371; EC 2.7.11.24]
* MAPK8 (123846619): mitogen-activated protein kinase 8/9/10 (c-Jun N-terminal kinase) [K04440; EC 2.7.11.24]
* MAPK10 (123848431): mitogen-activated protein kinase 8/9/10 (c-Jun N-terminal kinase) [K04440; EC 2.7.11.24]
* MAPK9 (123855200): mitogen-activated protein kinase 8/9/10 (c-Jun N-terminal kinase) [K04440; EC 2.7.11.24]
* MAPK13 (123836936): p38 MAP kinase [K04441; EC 2.7.11.24]
* MAPK14 (123837680): p38 MAP kinase [K04441; EC 2.7.11.24]
* MAPK11 (123843118): p38 MAP kinase [K04441; EC 2.7.11.24]
* MAPK12 (123843119): p38 MAP kinase [K04441; EC 2.7.11.24]
* GNB1 (123860159): guanine nucleotide-binding protein G(I)/G(S)/G(T) subunit beta-1 [K04536]
* GNB5 (123861200): guanine nucleotide-binding protein subunit beta-5 [K04539]
* GNG3 (123857060): guanine nucleotide-binding protein G(I)/G(S)/G(O) subunit gamma-3 [K04540]
* GNG4 (123845442): guanine nucleotide-binding protein G(I)/G(S)/G(O) subunit gamma-4 [K04541]
* GNG7 (123834280): guanine nucleotide-binding protein G(I)/G(S)/G(O) subunit gamma-7 [K04543]
* GNG11 (123835566): guanine nucleotide-binding protein G(I)/G(S)/G(O) subunit gamma-11 [K04546]
* 123861171: guanine nucleotide-binding protein G(I)/G(S)/G(O) subunit gamma-11 [K04546]
* GNGT2 (123854099): guanine nucleotide-binding protein G(I)/G(S)/G(O) subunit gamma-T2 [K04549]
* GRM5 (129046329): metabotropic glutamate receptor 5 [K04604]
* GNAI2 (123833777): guanine nucleotide-binding protein G(i) subunit alpha [K04630]
* GNAI1 (123835637): guanine nucleotide-binding protein G(i) subunit alpha [K04630]
* GNAI3 (123859290): guanine nucleotide-binding protein G(i) subunit alpha [K04630]
* GNAQ (123849583): guanine nucleotide-binding protein G(q) subunit alpha [K04634]
* CACNA1B (123850199): voltage-dependent calcium channel N type alpha-1B [K04849]
* CACNA1C (123844091): voltage-dependent calcium channel L type alpha-1C [K04850]
* CACNA1D (123833708): voltage-dependent calcium channel L type alpha-1D [K04851]
* CACNA1F (123855595): voltage-dependent calcium channel L type alpha-1F [K04853]
* CACNA1S (123846042): voltage-dependent calcium channel L type alpha-1S [K04857]
* ITPR1 (123833609): inositol 1,4,5-triphosphate receptor type 1 [K04958]
* ITPR2 (123839778): inositol 1,4,5-triphosphate receptor type 2 [K04959]
* KCNJ3 (123839396): potassium inwardly-rectifying channel subfamily J member 3 [K04997]
* KCNJ5 (123857661): potassium inwardly-rectifying channel subfamily J member 5 [K04999]
* KCNJ9 (123845845): potassium inwardly-rectifying channel subfamily J member 9 [K05002]
* GABRA4 (123847639): gamma-aminobutyric acid receptor subunit alpha [K05175]
* GABRA2 (123847641): gamma-aminobutyric acid receptor subunit alpha [K05175]
* GABRA3 (123849830): gamma-aminobutyric acid receptor subunit alpha [K05175]
* GABRA6 (123853014): gamma-aminobutyric acid receptor subunit alpha [K05175]
* GABRA1 (123862188): gamma-aminobutyric acid receptor subunit alpha [K05175]
* GABRA5 (123862288): gamma-aminobutyric acid receptor subunit alpha [K05175]
* GABRB1 (123848965): gamma-aminobutyric acid receptor subunit beta [K05181]
* GABRB2 (123862200): gamma-aminobutyric acid receptor subunit beta [K05181]
* GABRB3 (123862286): gamma-aminobutyric acid receptor subunit beta [K05181]
* GABRD (123858488): gamma-aminobutyric acid receptor subunit delta [K05184]
* GABRE (123850491): gamma-aminobutyric acid receptor subunit epsilon [K05185]
* GABRG1 (123847642): gamma-aminobutyric acid receptor subunit gamma [K05186]
* GABRG2 (123862154): gamma-aminobutyric acid receptor subunit gamma [K05186]
* GABRG3 (123862289): gamma-aminobutyric acid receptor subunit gamma [K05186]
* GABRP (123852952): gamma-aminobutyric acid receptor subunit pi [K05189]
* GABRQ (123849890): gamma-aminobutyric acid receptor subunit theta [K05192]
* GRIA2 (123847497): glutamate receptor 2 [K05198]
* GRIA3 (123849408): glutamate receptor 3 [K05199]
* GRIA4 (123856601): glutamate receptor 4 [K05200]
* PLCB1 (123851558): phosphatidylinositol phospholipase C, beta [K05858; EC 3.1.4.11]
* PLCB4 (123852066): phosphatidylinositol phospholipase C, beta [K05858; EC 3.1.4.11]
* PLCB3 (123857013): phosphatidylinositol phospholipase C, beta [K05858; EC 3.1.4.11]
* PLCB2 (123861347): phosphatidylinositol phospholipase C, beta [K05858; EC 3.1.4.11]
* ADCY1 (123835862): adenylate cyclase 1 [K08041; EC 4.6.1.1]
* ADCY2 (123834570): adenylate cyclase 2 [K08042; EC 4.6.1.1]
* ADCY3 (123850878): adenylate cyclase 3 [K08043; EC 4.6.1.1]
* ADCY4 (123861481): adenylate cyclase 4 [K08044; EC 4.6.1.1]
* ADCY5 (123863452): adenylate cyclase 5 [K08045; EC 4.6.1.1]
* ADCY6 (123843792): adenylate cyclase 6 [K08046; EC 4.6.1.1]
* ADCY7 (123840337): adenylate cyclase 7 [K08047; EC 4.6.1.1]
* ADCY8 (123860478): adenylate cyclase 8 [K08048; EC 4.6.1.1]
* ADCY9 (123840677): adenylate cyclase 9 [K08049; EC 4.6.1.1]
* NDUFB11 (123845904): NADH dehydrogenase (ubiquinone) 1 beta subcomplex subunit 11 [K11351]
* NDUFA12 (123843424): NADH dehydrogenase (ubiquinone) 1 alpha subcomplex subunit 12 [K11352]
* NDUFA13 (123833894): NADH dehydrogenase (ubiquinone) 1 alpha subcomplex subunit 13 [K11353]
* PTGS2 (123845390): prostaglandin-endoperoxide synthase 2 [K11987; EC 1.14.99.1]
* SLC17A8 (123843385): MFS transporter, ACS family, solute carrier family 17 (sodium-dependent inorganic phosphate cotransporter), member 6/7/8 [K12302]
* SLC17A7 (123855062): MFS transporter, ACS family, solute carrier family 17 (sodium-dependent inorganic phosphate cotransporter), member 6/7/8 [K12302]
* SLC17A6 (123856452): MFS transporter, ACS family, solute carrier family 17 (sodium-dependent inorganic phosphate cotransporter), member 6/7/8 [K12302]
* ABHD6 (123833683): abhydrolase domain-containing protein 6 [K13700; EC 3.1.1.23]
* SLC32A1 (123850622): solute carrier family 32 (vesicular inhibitory amino acid transporter) [K15015]
* 123858370: fatty acid amide hydrolase [K15528; EC 3.5.1.99]
* PRKCB (123844559): classical protein kinase C beta type [K19662; EC 2.7.11.13]
* PRKCG (123855104): classical protein kinase C gamma type [K19663; EC 2.7.11.13]

This pathway is Retrograde endocannabinoid signaling - Mirounga angustirostris (Northern elephant seal).
KEGG pathway mano04723
Class: Organismal Systems > Nervous system

Endogenous cannabinoids (endocannabinoids) serve as retrograde messengers at synapses in various regions of the brain. The family of endocannabinoids includes at least five derivatives of arachidonic acid; the two best characterized are arachydonoyl ethanolamide (anandamide, AEA) and 2-arachydonoil glycerol (2AG). They are released from postsynaptic neurons upon postsynaptic depolarization and/or receptor activation. The released endocannabinoids then activate the CB1 receptors (CB1R) at presynaptic terminals and suppress the release of inhibitory transmitter GABA (depolarization-induced suppression of inhibition, DSI) or excitatory transmitter glutamate (depolarization-induced suppression of excitation, DSE) by inhibiting Ca2+ channels. Besides the well-known expression of the CB1R in the plasma membrane, this receptor is also present in mitochondrial membranes, where it reduces the mitochondrial respiration and contributes to DSI. Whereas DSI and DSE result in short-term synaptic plasticity, endocannabinoids also mediate long-term synaptic changes (eCB-LTD). Persistent activation of CB1 receptors over a period of minutes triggers eCB-LTD by a RIM1alpha-dependent mechanism.
